Purine nucleoside salvage in Massilia forsythiae

Class: Purine metabolism. Proteins placed by automatic annotation (unreviewed entries).

Other members. Genes: xapA (HH212_03205, A0A7Z2VU54)
